Organism: Streptomyces ipomoeae 91-03. Proteins placed by automatic annotation (unreviewed entries).

Member: purine-nucleoside phosphorylase (EC 2.4.2.1). Genes: mtnP_2 (STRIP9103_09594, L1L485), mtnP_1 (STRIP9103_03892, L1L7F4)
  a purine D-ribonucleoside + phosphate = a purine nucleobase + alpha-D-ribose 1-phosphate [RHEA:19805]
Member: purine-nucleoside phosphorylase (EC 2.4.2.1). Genes: STRIP9103_06272 (L1L449)
  a purine 2'-deoxy-D-ribonucleoside + phosphate = a purine nucleobase + 2-deoxy-alpha-D-ribose 1-phosphate [RHEA:36431]

Pathway: purine nucleoside salvage (purine metabolism) in Streptomyces ipomoeae 91-03.
